IMP biosynthesis via de novo pathway in Momordica charantia

Class: Purine metabolism. Proteins placed by automatic annotation (unreviewed entries).

Sub-pathway: 5-amino-1-(5-phospho-D-ribosyl)imidazole from N(2)-formyl-N(1)-(5-phospho-D-ribosyl)glycinamide
Step 1 of 2: phosphoribosylformylglycinamidine synthase (EC 6.3.5.3). Genes: LOC111015874 (A0A6J1D0E5)
  N(2)-formyl-N(1)-(5-phospho-beta-D-ribosyl)glycinamide + L-glutamine + ATP + H2O = 2-formamido-N(1)-(5-O-phospho-beta-D-ribosyl)acetamidine + L-glutamate + ADP + phosphate + H(+) [RHEA:17129]
Step 2 of 2: phosphoribosylformylglycinamidine cyclo-ligase (EC 6.3.3.1). Genes: LOC111022739 (A0A6J1DQX8), LOC111025154 (A0A6J1DWU4)
  2-formamido-N(1)-(5-O-phospho-beta-D-ribosyl)acetamidine + ATP = 5-amino-1-(5-phospho-beta-D-ribosyl)imidazole + ADP + phosphate + H(+) [RHEA:23032]

Sub-pathway: 5-amino-1-(5-phospho-D-ribosyl)imidazole-4-carboxylate from 5-amino-1-(5-phospho-D-ribosyl)imidazole (carboxylase route)
Step 1 of 1: phosphoribosylaminoimidazole carboxylase (EC 4.1.1.21). Genes: LOC111020171 (A0A6J1DDY0)
  5-amino-1-(5-phospho-D-ribosyl)imidazole-4-carboxylate + H(+) = 5-amino-1-(5-phospho-beta-D-ribosyl)imidazole + CO2 [RHEA:10792]

Sub-pathway: 5-amino-1-(5-phospho-D-ribosyl)imidazole-4-carboxamide from 5-amino-1-(5-phospho-D-ribosyl)imidazole-4-carboxylate
Step 1 of 2: phosphoribosylaminoimidazolesuccinocarboxamide synthase (EC 6.3.2.6). Genes: LOC111005212 (A0A6J1BSS6)
  5-amino-1-(5-phospho-D-ribosyl)imidazole-4-carboxylate + L-aspartate + ATP = (2S)-2-[5-amino-1-(5-phospho-beta-D-ribosyl)imidazole-4-carboxamido]succinate + ADP + phosphate + 2 H(+) [RHEA:22628]
Step 2 of 2: adenylosuccinate lyase (EC 4.3.2.2). Genes: LOC111023738 (A0A6J1DWD6)
  N(6)-(1,2-dicarboxyethyl)-AMP = fumarate + AMP [RHEA:16853]
  (2S)-2-[5-amino-1-(5-phospho-beta-D-ribosyl)imidazole-4-carboxamido]succinate = 5-amino-1-(5-phospho-beta-D-ribosyl)imidazole-4-carboxamide + fumarate [RHEA:23920]
Step 2 of 2: adenylosuccinate lyase (EC 4.3.2.2). Genes: LOC111023738 (A0A6J1DRM9)
  (2S)-2-[5-amino-1-(5-phospho-beta-D-ribosyl)imidazole-4-carboxamido]succinate = 5-amino-1-(5-phospho-beta-D-ribosyl)imidazole-4-carboxamide + fumarate [RHEA:23920]
  N(6)-(1,2-dicarboxyethyl)-AMP = fumarate + AMP [RHEA:16853]

Sub-pathway: IMP from 5-formamido-1-(5-phospho-D-ribosyl)imidazole-4-carboxamide
Step 1 of 1: IMP cyclohydrolase (EC 3.5.4.10); phosphoribosylaminoimidazolecarboxamide formyltransferase (EC 2.1.2.3). Genes: LOC111009006 (A0A6J1CAS3)
  IMP + H2O = 5-formamido-1-(5-phospho-D-ribosyl)imidazole-4-carboxamide [RHEA:18445]
  (6R)-10-formyltetrahydrofolate + 5-amino-1-(5-phospho-beta-D-ribosyl)imidazole-4-carboxamide = 5-formamido-1-(5-phospho-D-ribosyl)imidazole-4-carboxamide + (6S)-5,6,7,8-tetrahydrofolate [RHEA:22192]

Sub-pathway: N(1)-(5-phospho-D-ribosyl)glycinamide from 5-phospho-alpha-D-ribose 1-diphosphate
Step 1 of 2: amidophosphoribosyltransferase (EC 2.4.2.14). Genes: LOC111015521 (A0A6J1CYT3)
  5-phospho-beta-D-ribosylamine + L-glutamate + diphosphate = 5-phospho-alpha-D-ribose 1-diphosphate + L-glutamine + H2O [RHEA:14905]
Step 2 of 2: phosphoribosylamine--glycine ligase (EC 6.3.4.13). Genes: LOC111008277 (A0A6J1C3Z6)
  5-phospho-beta-D-ribosylamine + glycine + ATP = N(1)-(5-phospho-beta-D-ribosyl)glycinamide + ADP + phosphate + H(+) [RHEA:17453]

Not placed at a step:
Other members. Genes: LOC111015867 (A0A6J1D085)
